5-phospho-alpha-D-ribose 1-diphosphate biosynthesis in Aerolutibacter ruishenii

Class: Metabolic intermediate biosynthesis. Proteins placed by automatic annotation (unreviewed entries).

Sub-pathway: 5-phospho-alpha-D-ribose 1-diphosphate from D-ribose 5-phosphate (route I)
Step 1 of 1: ribose-phosphate diphosphokinase (EC 2.7.6.1). Genes: prs (IP93_00008, A0A562M2J9)
  D-ribose 5-phosphate + ATP = 5-phospho-alpha-D-ribose 1-diphosphate + AMP + H(+) [RHEA:15609]
